One carbon pool by folate - Spiroplasma sabaudiense
KEGG pathway ssab00670
Organism: Spiroplasma sabaudiense (Prokaryotes > Bacteria > Mycoplasmatota > Spiroplasma)
Projected from a reference pathway through KEGG orthologs, so not all of it need apply to this organism.
Only part of this genome's gene assignments is listed here.
Class: Metabolism > Metabolism of cofactors and vitamins

C1-unit interconversion, prokaryotes (module M00140, partly present)
Step 1: Tetrahydrofolate <=> 5,10-Methylenetetrahydrofolate. 5,10-Methylenetetrahydrofolate + Glycine + H2O <=> Tetrahydrofolate + L-Serine (R00945, EC 2.1.2.1). Catalysed by glycine hydroxymethyltransferase: glyA (SSABA_v1c00450).
Step 2: 5,10-Methylenetetrahydrofolate <=> 5,10-Methenyltetrahydrofolate. 5,10-Methylenetetrahydrofolate + NADP+ <=> 5,10-Methenyltetrahydrofolate + NADPH (R01220, EC 1.5.1.5). Catalysed by methylenetetrahydrofolate dehydrogenase (NADP+) / methenyltetrahydrofolate cyclohydrolase: folD (SSABA_v1c01130).
Step 3: 5,10-Methenyltetrahydrofolate <=> 10-Formyltetrahydrofolate. 5,10-Methenyltetrahydrofolate + H2O <=> 10-Formyltetrahydrofolate + H+ (R01655, EC 3.5.4.9). Catalysed by methylenetetrahydrofolate dehydrogenase (NADP+) / methenyltetrahydrofolate cyclohydrolase: folD.
Step 4: 10-Formyltetrahydrofolate <=> Tetrahydrofolate. Reaction R00943.

Further reactions
- L-Methionine => S-Adenosyl-L-methionine. Orthophosphate + Diphosphate + S-Adenosyl-L-methionine <=> ATP + L-Methionine + H2O (R00177, EC 2.5.1.6). Catalysed by S-adenosylmethionine synthetase: metK (SSABA_v1c06410).
- 5,10-Methylenetetrahydrofolate <=> Dihydrofolate. dUMP + 5,10-Methylenetetrahydrofolate <=> Dihydrofolate + dTMP (R02101, EC 2.1.1.45). Catalysed by thymidylate synthase: thyA (SSABA_v1c05870).
- Dihydrofolate <=> Tetrahydrofolate. Tetrahydrofolate + NAD+ <=> Dihydrofolate + NADH + H+ (R00936, EC 1.5.1.3). Catalysed by dihydrofolate reductase: dfrA (SSABA_v1c05860).
- Dihydrofolate <=> Tetrahydrofolate. Tetrahydrofolate + NADP+ <=> Dihydrofolate + NADPH + H+ (R00939, EC 1.5.1.3). Catalysed by dihydrofolate reductase: dfrA.
- Folinic acid => 5,10-Methenyltetrahydrofolate. ATP + Folinic acid + H+ <=> ADP + Orthophosphate + 5,10-Methenyltetrahydrofolate (R02301, EC 6.3.3.2). Catalysed by 5-formyltetrahydrofolate cyclo-ligase: SSABA_v1c06280.
- Folate => Tetrahydrofolate. Tetrahydrofolate + 2 NAD+ <=> Folate + 2 NADH + 2 H+ (R00937, EC 1.5.1.3). Catalysed by dihydrofolate reductase: dfrA.
- Folate => Tetrahydrofolate. Tetrahydrofolate + 2 NADP+ <=> Folate + 2 NADPH + 2 H+ (R00940, EC 1.5.1.3). Catalysed by dihydrofolate reductase: dfrA.
- Folate <=> Dihydrofolate. Dihydrofolate + NAD+ <=> Folate + NADH + H+ (R02235, EC 1.5.1.3). Catalysed by dihydrofolate reductase: dfrA.
- Folate <=> Dihydrofolate. Dihydrofolate + NADP+ <=> Folate + NADPH + H+ (R02236, EC 1.5.1.3). Catalysed by dihydrofolate reductase: dfrA.

Other genes on the map
- pdhD (SSABA_v1c02460): pyruvate dehydrogenase E3 component [K00382; EC 1.8.1.4]
